Clusters of the STRING functional association network
Organism: Trinickia caryophylli

Mixed, incl. Solute-binding protein family 5, and ABC transporter type 1, GsiC-like, N-terminal domain: SMF15390.1, SMF15397.1, SMF15404.1, SMF15411.1, SMF36601.1, SMF49277.1, SMF49347.1, SMF49356.1, SMF49364.1, SMF49374.1, SMF49386.1, SMF70810.1, SMF70817.1, SMF70822.1, SMF70828.1, SMF70834.1, SMF71281.1, SMF78052.1, SMF78058.1, SMF78065.1, SMF78072.1
Mixed, incl. Solute-binding protein family 5, and ABC transporter type 1, GsiC-like, N-terminal domain: SMF70810.1, SMF70817.1, SMF70822.1, SMF70828.1, SMF70834.1, SMF71281.1, SMF78052.1, SMF78058.1, SMF78065.1, SMF78072.1
Mixed, incl. Nickel cation transport, and ABC transporter type 1, GsiC-like, N-terminal domain: SMF70810.1, SMF70817.1, SMF70822.1, SMF70828.1, SMF70834.1
Oligopeptide/dipeptide ABC transporter, C-terminal, and ABC transporter type 1, GsiC-like, N-terminal domain: SMF49347.1, SMF49356.1, SMF49364.1, SMF49374.1, SMF49386.1
Mixed, incl. Amide transmembrane transporter activity, and Oligopeptide/dipeptide transporter, C-terminal region: SMF15780.1, SMF15789.1, SMF15833.1, SMF15845.1, SMF76716.1, SMF76725.1, SMF76731.1, SMF76739.1
Mixed, incl. ArgJ-like domain superfamily, and ABC transporter type 1, GsiC-like, N-terminal domain: SMF81870.1, SMF81875.1, SMF81882.1, SMF81893.1, SMF81899.1, SMF81903.1
Mixed, incl. (S)-2-haloacid dehalogenase activity, and FAD dependent oxidoreductase: SMF07229.1, SMF07234.1, SMF07244.1, SMF07262.1, SMF07276.1, SMF07298.1, SMF07312.1, SMF07321.1, SMF07331.1, SMF07337.1, SMF07348.1, SMF07370.1, SMF07378.1, SMF16308.1, SMF17541.1, SMF17558.1, SMF19004.1, SMF19010.1, SMF19016.1, SMF38880.1, SMF38885.1, SMF38933.1
Mixed, incl. FAD dependent oxidoreductase, and (S)-2-haloacid dehalogenase activity: SMF07229.1, SMF07234.1, SMF07244.1, SMF07262.1, SMF07298.1, SMF07312.1, SMF07321.1, SMF07331.1, SMF07337.1, SMF07348.1, SMF07370.1, SMF07378.1, SMF17541.1, SMF17558.1, SMF38880.1, SMF38885.1, SMF38933.1
Mostly uncharacterized, incl. Glyoxylate reductase activity, and 4-hydroxyproline metabolic process: SMF07229.1, SMF07234.1, SMF07244.1, SMF07262.1, SMF07298.1, SMF07312.1, SMF07321.1, SMF07331.1, SMF07337.1, SMF07348.1, SMF07370.1, SMF07378.1
Mixed, incl. 4-hydroxyproline metabolic process, and ABC transporter type 1, GsiC-like, N-terminal domain: SMF07321.1, SMF07331.1, SMF07337.1, SMF07348.1, SMF07370.1, SMF07378.1
Mixed, incl. Beta-ketoacyl synthase, N-terminal, and HotDog domain superfamily: SME95137.1, SME95149.1, SME95163.1, SME95173.1, SME95185.1, SME95208.1, SME95216.1, SME95225.1, SME95239.1, SME95246.1, SME95255.1, SME95263.1, SME95269.1, SME95273.1, SME95279.1
Mixed, incl. Transport-associated OB, type 2, and MetI-like superfamily: SMF15690.1, SMF15697.1, SMF15705.1, SMF15719.1, SMF15728.1, SMF15733.1, SMF15738.1, SMF15740.1, SMF23845.1, cpdA, SMF23868.1, SMF23893.1, SMF23903.1, SMF23913.1, SMF23926.1, SMF26322.1, SMF26327.1, potA, SMF26340.1, potA-2, SMF38911.1, SMF38922.1, SMF38948.1, SMF40067.1, SMF40079.1, SMF40091.1, SMF40104.1, potA-3, SMF56427.1, SMF56436.1, SMF56445.1, SMF58954.1, SMF58962.1, SMF58967.1, SMF58973.1, SMF58982.1, SMF58991.1, SMF58995.1, SMF60740.1, potA-4, SMF60754.1, SMF60759.1, SMF77691.1, SMF77698.1, SMF77705.1, SMF77713.1, SMF83046.1
Mixed, incl. Transport-associated OB, type 2, and Bacterial extracellular solute-binding protein: SMF15690.1, SMF15697.1, SMF15705.1, SMF15719.1, SMF15728.1, SMF15733.1, SMF15738.1, SMF15740.1, SMF26322.1, SMF26327.1, potA, SMF26340.1, potA-2, SMF38911.1, SMF38922.1, SMF38948.1, SMF40067.1, SMF40079.1, SMF40091.1, SMF40104.1, potA-3, SMF56427.1, SMF56436.1, SMF56445.1, SMF58954.1, SMF58962.1, SMF58967.1, SMF58973.1, SMF58982.1, SMF58991.1, SMF58995.1, SMF60740.1, potA-4, SMF60754.1, SMF60759.1, SMF77691.1, SMF77698.1, SMF77705.1, SMF77713.1, SMF83046.1
Mixed, incl. Polyamine binding, and Spermidine/putrescine ABC transporter, ATP-binding subunit: SMF26322.1, SMF26327.1, potA, SMF26340.1, potA-2, SMF38911.1, SMF38922.1, SMF38948.1, SMF40067.1, SMF40079.1, SMF40091.1, SMF40104.1, potA-3, SMF56427.1, SMF56436.1, SMF56445.1, SMF60740.1, potA-4, SMF60754.1, SMF60759.1, SMF83046.1
Mixed, incl. Polyamine binding, and Spermidine/putrescine ABC transporter, ATP-binding subunit: SMF26322.1, SMF26327.1, potA, SMF26340.1, potA-2, SMF38911.1, SMF38922.1, SMF38948.1, SMF60740.1, potA-4, SMF60754.1, SMF60759.1, SMF83046.1
Mixed, incl. Bacterial extracellular solute-binding protein, and Spermidine/putrescine ABC transporter, ATP-binding subunit: SMF26322.1, SMF26327.1, potA, SMF26340.1, SMF60740.1, potA-4, SMF60754.1, SMF60759.1
Mixed, incl. Beta-ketoacyl synthase, N-terminal, and Membrane transport protein MMPL domain: SME95137.1, SME95149.1, SME95163.1, SME95185.1, SME95208.1, SME95225.1
Polyamine binding, and Spermidine/putrescine ABC transporter, ATP-binding subunit: potA-2, SMF38911.1, SMF38922.1, SMF38948.1, SMF83046.1
Mixed, incl. D-alanine catabolic process, and Opine oxidase, subunit A/hydrogen cyanide synthase, subunit B: SMF15690.1, SMF15697.1, SMF15705.1, SMF15719.1, SMF15728.1, SMF15733.1, SMF15738.1, SMF15740.1, SMF58954.1, SMF58962.1, SMF58967.1, SMF58973.1, SMF58982.1, SMF58991.1, SMF58995.1
Mixed, incl. SoxA, A3 domain, and RutC family, YoaB-like: SMF15690.1, SMF15697.1, SMF15705.1, SMF15719.1, SMF15728.1, SMF15733.1, SMF15738.1, SMF15740.1
Mixed, incl. Thiamine transport, and 4-hydroxyproline metabolic process: SMF58954.1, SMF58962.1, SMF58967.1, SMF58973.1, SMF58982.1, SMF58991.1, SMF58995.1
Mixed, incl. Cyclic-nucleotide phosphodiesterase activity, and ABC-type sulfate transporter activity: cpdA, SMF23868.1, SMF23893.1, SMF23903.1, SMF23913.1
Mixed, incl. glycerol-3-phosphate transmembrane transporter activity, and Bacterial extracellular solute-binding protein: SME97997.1, SME98005.1, SME98012.1, SME98018.1, SMF00212.1, SMF00233.1, SMF00237.1, SMF00240.1, SMF10035.1, SMF10037.1, SMF10041.1, SMF10227.1, SMF10234.1, SMF10241.1, SMF10248.1, ugpC, ugpE, SMF45902.1, SMF45911.1, SMF65281.1, SMF65291.1, SMF65308.1, SMF65320.1
Mixed, incl. glycerol-3-phosphate transmembrane transporter activity, and Bacterial extracellular solute-binding protein: SME97997.1, SME98005.1, SME98012.1, SME98018.1, SMF10035.1, SMF10037.1, SMF10041.1, SMF10227.1, SMF10234.1, SMF10241.1, SMF10248.1, SMF65281.1, SMF65291.1, SMF65308.1, SMF65320.1
Mixed, incl. glycerol-3-phosphate transmembrane transporter activity, and Bacterial extracellular solute-binding protein: SMF10035.1, SMF10037.1, SMF10041.1, SMF65281.1, SMF65291.1, SMF65308.1, SMF65320.1
glycerol-3-phosphate transmembrane transporter activity, and Bacterial extracellular solute-binding protein: SMF00212.1, SMF00233.1, SMF00237.1, SMF00240.1, ugpC, ugpE, SMF45902.1, SMF45911.1
Mixed, incl. Prosthetic group metabolic process, and Molybdate ion transport: SME94891.1, SME96687.1, SMF16453.1, SMF21363.1, thiC, SMF21822.1, mobA, moaA, SMF22433.1, SMF32411.1, SMF32421.1, SMF32433.1, SMF32445.1, SMF33455.1, SMF33466.1, SMF33474.1, SMF33481.1, SMF37868.1, moaC, thiE, thiG, SMF45672.1, SMF45685.1, SMF58513.1, SMF58516.1, SMF58591.1, SMF58375.1, SMF60205.1, SMF60213.1, SMF60220.1, SMF78453.1, SMF78471.1, SMF78482.1
Molybdate ion transport, and Prosthetic group metabolic process: SMF21363.1, SMF21822.1, mobA, moaA, SMF22433.1, SMF32411.1, SMF32421.1, SMF32433.1, SMF32445.1, SMF33455.1, SMF33466.1, SMF33474.1, SMF33481.1, moaC, SMF58591.1, SMF58375.1, SMF60205.1, SMF60213.1, SMF60220.1
Prosthetic group metabolic process: SMF21363.1, moaA, moaC, SMF60205.1, SMF60213.1, SMF60220.1
Molybdate ion transport: SMF33455.1, SMF33466.1, SMF33474.1, SMF33481.1, SMF58591.1
Mixed, incl. Toxin biosynthetic process, and Acylglycerol O-acyltransferase activity: SME95246.1, SME95255.1, SME95263.1, SME95269.1, SME95273.1
Thiamine diphosphate metabolic process, and ThiF/MoeB/HesA family: SME94891.1, SME96687.1, SMF16453.1, thiC, SMF37868.1, thiE, thiG, SMF45672.1, SMF45685.1, SMF78453.1, SMF78471.1, SMF78482.1
Thiamine diphosphate metabolic process: SMF16453.1, thiC, SMF37868.1, thiE, thiG, SMF45672.1
Mixed, incl. Sulfur metabolism, and FMN-binding split barrel: SME93720.1, SME95563.1, SME95571.1, SME95602.1, SME95610.1, SME95617.1, SME95627.1, SME99241.1, SMF08485.1, phnN, SMF13530.1, SMF13543.1, SMF13553.1, SMF32455.1, SMF32464.1, SMF33543.1, SMF39190.1, ssuD, SMF39211.1, ssuB, SMF40667.1, SMF40675.1, SMF40688.1, SMF44434.1, SMF49720.1, SMF49751.1, SMF49762.1, SMF49816.1, SMF49822.1, SMF49830.1, SMF50040.1, SMF53072.1, SMF58508.1, SMF58659.1, SMF63822.1, SMF64158.1, SMF64253.1, SMF69956.1, SMF69963.1, SMF76887.1, SMF76894.1, SMF78493.1, SMF77962.1, SMF79743.1
Mixed, incl. Luciferase-like domain, and Riboflavin metabolism: SME93720.1, SMF08485.1, SMF13530.1, SMF13543.1, SMF13553.1, SMF32455.1, SMF32464.1, SMF33543.1, SMF39190.1, ssuD, SMF39211.1, ssuB, SMF44434.1, SMF49720.1, SMF49751.1, SMF49762.1, SMF49816.1, SMF49822.1, SMF49830.1, SMF50040.1, SMF53072.1, SMF58508.1, SMF58659.1, SMF63822.1, SMF64158.1, SMF64253.1, SMF76887.1, SMF76894.1, SMF78493.1, SMF77962.1, SMF79743.1
Mixed, incl. Luciferase-like domain, and SsuA/THI5-like: SME93720.1, SMF08485.1, SMF13530.1, SMF13543.1, SMF13553.1, SMF32455.1, SMF32464.1, SMF39190.1, ssuD, SMF39211.1, ssuB, SMF44434.1, SMF49720.1, SMF49751.1, SMF49762.1, SMF49816.1, SMF49822.1, SMF49830.1, SMF58508.1, SMF58659.1, SMF63822.1, SMF64158.1, SMF64253.1, SMF76887.1, SMF76894.1
Mixed, incl. Luciferase-like domain, and SsuA/THI5-like: SME93720.1, SMF08485.1, SMF13530.1, SMF13543.1, SMF13553.1, SMF39190.1, ssuD, SMF39211.1, ssuB, SMF44434.1, SMF58508.1, SMF58659.1, SMF63822.1, SMF64158.1, SMF64253.1
Mixed, incl. SsuA/THI5-like, and Oxidoreductase activity, acting on paired donors, with incorporation or reduction of molecular oxygen, reduced flavin or flavoprotein as one donor, and incorporation of one atom of oxygen: SME93720.1, SMF13530.1, SMF13543.1, SMF13553.1, SMF39190.1, ssuD, SMF39211.1, ssuB, SMF44434.1, SMF58508.1
Mixed, incl. Oxidoreductase activity, acting on paired donors, with incorporation or reduction of molecular oxygen, reduced flavin or flavoprotein as one donor, and incorporation of one atom of oxygen, and SsuA/THI5-like: SMF39190.1, ssuD, SMF39211.1, ssuB, SMF58508.1
Mixed, incl. Outer membrane protein/outer membrane enzyme PagP, beta-barrel, and Nitrogen metabolism: SMF49751.1, SMF49762.1, SMF49816.1, SMF49822.1, SMF49830.1
